MapMan bin: Photosynthesis > photophosphorylation > photosystem II > repair and reassembly cycle > protease (FtsH1/5)
Species: Lonicera japonica
Database: MapMan bin assignment (PLAZA 5.0)
Identifier: 1.1.1.4.1
Parent bin: Photosynthesis > photophosphorylation > photosystem II > repair and reassembly cycle

Genes assigned to this bin (2):
- Lj4A12T82
- Lj4A804T71
